Organism: Beta vulgaris subsp. vulgaris
Source: MapMan bin assignment (MapMan store resource 534)

Genes assigned to this bin (11):
bv1_015390_yyjm bv2_024380_cxzp bv2_024420_irxs bv3_054870_upym bv4_085240_dsja bv6_145440_edoh bv6_145450_yntc bv6_145460_qdwn bv6_145490_pgrw bv6_146080_jsdg bv7_156650_wyxm

MapMan bin: Protein modification > phosphorylation > TKL protein kinase superfamily > LRR-VIII protein kinase families > protein kinase (LRR-VIII-1)
Identifier: 18.4.1.8.1
Parent bin: Protein modification > phosphorylation > TKL protein kinase superfamily > LRR-VIII protein kinase families
